L-arginine biosynthesis in Corynebacterium tuberculostearicum

Class: Amino-acid biosynthesis. Proteins placed by automatic annotation (unreviewed entries).

Sub-pathway: N(2)-acetyl-L-ornithine from L-glutamate
Step 3 of 4: N-acetyl-gamma-glutamyl-phosphate reductase (EC 1.2.1.38). Genes: argC (JDP02_01310, A0A8I1HQ82)
  N-acetyl-L-glutamate 5-semialdehyde + phosphate + NADP(+) = N-acetyl-L-glutamyl 5-phosphate + NADPH + H(+) [RHEA:21588]

Sub-pathway: carbamoyl phosphate from bicarbonate
Step 1 of 1: carbamoyl-phosphate synthase (glutamine-hydrolyzing) (EC 6.3.5.5). Genes: carA (JDP02_05020, A0A8I1L7M8)
  hydrogencarbonate + L-glutamine + 2 ATP + H2O = carbamoyl phosphate + L-glutamate + 2 ADP + phosphate + 2 H(+) [RHEA:18633]
  L-glutamine + H2O = L-glutamate + NH4(+) [RHEA:15889]
Step 1 of 1: carbamoyl-phosphate synthase (glutamine-hydrolyzing) (EC 6.3.5.5); carbamoyl-phosphate synthase (ammonia) (EC 6.3.4.16). Genes: carB (JDP02_05015, A0A8I1LB44)
  hydrogencarbonate + L-glutamine + 2 ATP + H2O = carbamoyl phosphate + L-glutamate + 2 ADP + phosphate + 2 H(+) [RHEA:18633]
  hydrogencarbonate + NH4(+) + 2 ATP = carbamoyl phosphate + 2 ADP + phosphate + 2 H(+) [RHEA:18029]

Sub-pathway: L-arginine from L-ornithine and carbamoyl phosphate
Step 2 of 3: argininosuccinate synthase (EC 6.3.4.5). Genes: argG (JDP02_01330, A0A8I1HVT6)
  L-citrulline + L-aspartate + ATP = 2-(N(omega)-L-arginino)succinate + AMP + diphosphate + H(+) [RHEA:10932]
Step 3 of 3: argininosuccinate lyase (EC 4.3.2.1). Genes: argH (JDP02_01335, A0A8I1I0H1)
  2-(N(omega)-L-arginino)succinate = fumarate + L-arginine [RHEA:24020]

Not placed at a step:
Other members. Genes: argR (JDP02_01325, A0A8I1HXW1)
